Organism: Sulfuriferula multivorans. Proteins placed by automatic annotation (unreviewed entries).

Member: lipid IVA 3-deoxy-D-manno-octulosonic acid transferase (EC 2.4.99.12). Genes: SFMTTN_0051 (A0A401J9M0)
  lipid IVA (E. coli) + CMP-3-deoxy-beta-D-manno-octulosonate = alpha-Kdo-(2->6)-lipid IVA (E. coli) + CMP + H(+) [RHEA:28066]

Pathway: LPS core biosynthesis (bacterial outer membrane biogenesis) in Sulfuriferula multivorans.
